Organism: Mus musculus
EC: 3.6.1.15

## Function
Has nucleotide phosphatase activity towards ATP, GTP, CTP, TTP and UTP. Hydrolyzes nucleoside diphosphates with lower efficiency (By similarity).

## Reactions catalysed
Thiamine pyrophosphate + Water <=> Thiamine monophosphate + Phosphate

Enzyme or complex: Cancer-related nucleoside-triphosphatase (Cancer-related nucleoside-triphosphatase homolog, Ntpcr, UniProt Q9CQA9)